Galactose metabolism in Pelobacter propionicus DSM 2379

Class: Carbohydrate metabolism. Proteins placed by automatic annotation (unreviewed entries).

Member: UDP-glucose 4-epimerase (EC 5.1.3.2). Genes: Ppro_2973 (A1ATA0)
  UDP-alpha-D-glucose = UDP-alpha-D-galactose [RHEA:22168]
